# Novobiocin biosynthesis - Vulcanisaeta moutnovskia
KEGG pathway vmo00401
Organism: Vulcanisaeta moutnovskia (Prokaryotes > Archaea > Thermoproteota > Vulcanisaeta)
Genes are placed on KEGG's reference pathway by orthology. The organism may not use every step.
Class: Metabolism > Biosynthesis of other secondary metabolites

Reactions:
* L-Tyrosine <=> 3-(4-Hydroxyphenyl)pyruvate. L-Tyrosine + 2-Oxoglutarate <=> 3-(4-Hydroxyphenyl)pyruvate + L-Glutamate (R00734, EC 2.6.1.1). Catalysed by aspartate aminotransferase: VMUT_0004, VMUT_0778, VMUT_1541.
* Prephenate => 3-(4-Hydroxyphenyl)pyruvate. Prephenate + NAD+ <=> 3-(4-Hydroxyphenyl)pyruvate + CO2 + NADH + H+ (R01728, EC 1.3.1.12). Catalysed by chorismate mutase / prephenate dehydrogenase: VMUT_1432.
